pyrimidine deoxyribonucleotide phosphorylation

Organism: Catharanthus roseus
Source: CroseusCyc enzyme list, placed on PMN pathways by enzyme name (computationally predicted pathway/genome database)

Identifier: PWY-7197
Pathway class: Metabolic Clusters; Pyrimidine Nucleotide Salvage
Part of: superpathway of pyrimidine deoxyribonucleoside salvage
Evidence in the reference record: experimental

Summary (from the reference record of this pathway):
General Background Deoxyribonucleotides are synthesised de novo at the diphosphate level through reduction of the 2’-hydroxyl group of the corresponding ribonucleotides (see pyrimidine deoxyribonucleotides de novo biosynthesis I). This reduction is mediated by the key enzyme ribonucleoside-diphosphate reductase. The de novo synthesis of ribonucleotides is very expensive, and organisms have adapted to salvage potential precursors from their environment. Since nucleotides can not be imported into the cell due to the negative charge of the phosphate groups, salvage is limited to free bases and nucleosides. Salvage is very important for many types of organisms and cells. It has been shown that in quiescent or terminally differentiated mammalian cells, resting in the G0 phase, ribonucleotide reductase is not produced due to a block during transcription and the cells rely on salvage for deoxyribonucleotides for DNA repair [PMID 3044582, 1696835]. Similarly, the salvage pathway is the sole provider of deoxyribonucleotides to be used in DNA repair or mitochondrial DNA replication in G1 cells. Studies with the plant Arabidopsis thaliana showed that uracil salvage is necessary for early development [PMID 19563437] and that uridine salvage plays a crucial role in photoassimilate allocation and partioning [PMID 21828290]. The deoxyribonucleosides enter through the cell membrane by facilitated diffusion via a low affinity, high capacity, non-concentrative nucleoside carrier protein with a wide specificity, possessed by almost all animal cells [PMID 3048401]. The next step in the salvage pathway is the phosphorylation of the nucleosides to monophosphates. Once phosphorylation occurs, the nucleotides are trapped intracellularly due to their negative charge. About This Pathway As shown in the pathway pyrimidine deoxyribonucleosides salvage, the deoxyribonucleosides are imported into the cell and phosphorylated by deoxyribonucleoside kinases at the 5' position. The monophosphates are then phosphorylated further to form the triphosphates that are required for DNA synthesis, as described in this pathway. dTMP is phosphorylated to the diphosphate form by a specific dTMP kinase (EC 2.7.4.9), while dCMP is phosphorylated in eukaryotes by the bifunctional UMP/CMP kinase (EC 2.7.4.14) and in prokaryotes by a dedicated (d)CMP kinase (EC 2.7.4.25). Both diphosphates, dUDP and dCDP, are phosphorylated to the triphosphate forms by the broad-substrate range nucleoside-diphosphate kinase (EC 2.7.4.6).

Reaction steps:
1. ATP + dCMP => ADP + dCDP (EC 2.7.4.25, 2.7.4.14, 2.7.4.13; RXN-7913)
   enzyme: dCMP kinase, encoded by CRO_140612, CRO_120467, CRO_119399
2. ATP + dCDP => ADP + dCTP (EC 2.7.4.6; DCDPKIN-RXN)
   no enzyme is linked to this step in the database
3. ATP + dTMP => ADP + dTDP (EC 2.7.4.12, 2.7.4.13, 2.7.4.9; DTMPKI-RXN)
   enzyme: dTMP kinase, encoded by CRO_134095
4. ATP + dTDP => ADP + dTTP (EC 2.7.4.6; DTDPKIN-RXN)
   no enzyme is linked to this step in the database

Genes (4): CRO_140612, CRO_120467, CRO_119399, CRO_134095
